One subsystem of Gut microbiome atlas model msp_0743, a genome-scale metabolic model of unclassified Bacteroidales (metagenomic species pangenome msp_0743): 12 reactions.
The model file names no subsystems; reactions are grouped by the subsystem or pathway that their identifiers have in BiGG, VMH, KEGG or MetaCyc, so a group may be only a fragment of its pathway.

- H2O + Phosphoenolpyruvate + D-Arabinose5-phosphate -> Phosphate + H+ + 3-Deoxy-D-manno-octulosonate8-phosphate in the cytosol. 2-Dehydro-3-deoxy-D-octonate-8-phosphate (EC 2.5.1.55, 4.1.2.16), no gene assigned.
- H2O + 3-Deoxy-D-manno-octulosonate8-phosphate -> Phosphate + H+ + KDO in the cytosol. 3-Deoxy-D-manno-octulosonate-8-phosphate 8-phosphohydrolase (EC 3.1.3.45), no gene assigned.
- CTP + KDO -> PPi + CMP-KDO in the cytosol. CTP:3-deoxy-D-manno-octulosonate cytidylyltransferase (EC 2.7.7.38), no gene assigned.
- CMP-KDO + Lipid IV(A) <-> CMP + KDO-lipid IV(A) in the cytosol. 3-deoxy-D-manno-octulosonic acid transferase (EC 2.-.-.-), no gene assigned.
- CMP-KDO + KDO-lipid IV(A) <-> CMP + kdo2-lipid iva in the cytosol. 3-deoxy-D-manno-octulosonic acid transferase (EC 2.-.-.-), no gene assigned.
- kdo2-lipid iva + Dodecanoyl-ACP -> Lauroyl-KDO2-lipid IV(A) + ACP in the cytosol. Endotoxin Synthesis (lauroyl transferase) (EC 2.3.1.-), no gene assigned.
- UDP-N-acetylglucosamine + HMA -> UDP-3-O-(beta-hydroxymyristoyl)-N-acetylglucosamine + ACP in the cytosol. (R)-3-Hydroxytetradecanoly-[acyl-carrier-protein]:UDP-N-acetyl- (EC 2.3.1.129), no gene assigned.
- H2O + UDP-3-O-(beta-hydroxymyristoyl)-N-acetylglucosamine -> Acetate + UDP-3-O-(beta-hydroxymyristoyl)-D-glucosamine in the cytosol. UDP-3-O-acetylglucosamine deacetylase (EC 3.5.1.-), no gene assigned.
- UDP-3-O-(beta-hydroxymyristoyl)-D-glucosamine + HMA -> H+ + UDP-2,3-bis(3-hydroxytetradecanoyl)glucosamine + ACP in the cytosol. UDP-3-O-(3-hydroxymyristoyl)glucosamine acyltransferase (EC 2.3.1.-), no gene assigned.
- H2O + UDP-2,3-bis(3-hydroxytetradecanoyl)glucosamine -> UMP + Lipid X in the cytosol. UDP-2,3-bis(3-hydroxytetradecanoyl)glucosamine diphosphatase (EC 3.6.1.-), no gene assigned.
- UDP-2,3-bis(3-hydroxytetradecanoyl)glucosamine + Lipid X <-> UDP + Lipid A disaccharide in the cytosol. UDP-2,3-bis(3-hydroxytetradecanoyl)-beta-D-glucosamine:2,3-bis-(3- (EC 2.4.1.182), no gene assigned.
- ATP + Lipid A disaccharide -> ADP + Lipid IV(A) in the cytosol. ATP:2,3,2',3'-tetrakis(3-hydroxytetradecanoyl)-D-glucosaminyl-beta- (EC 2.7.1.130), no gene assigned.

Subsystem: Lipopolysaccharide biosynthesis